D-glucarate degradation in Nocardiopsis algeriensis

Class: Carbohydrate acid metabolism. Proteins placed by automatic annotation (unreviewed entries).

Sub-pathway: 2,5-dioxopentanoate from D-glucarate
Step 2 of 2: 5-dehydro-4-deoxyglucarate dehydratase (EC 4.2.1.41). Genes: FHS13_001898 (A0A841IMI6)
  5-dehydro-4-deoxy-D-glucarate + H(+) = 2,5-dioxopentanoate + CO2 + H2O [RHEA:24608]
